A KEGG organism pathway
Organism: Butyricimonas faecihominis (Prokaryotes > Bacteria > Bacteroidota > Butyricimonas)
Genes are placed on KEGG's reference pathway by orthology. The organism may not use every step.

## Reaction sequence 1
(1) Pimeloyl-[acyl-carrier protein] => 8-Amino-7-oxononanoate. Pimeloyl-[acyl-carrier protein] + L-Alanine <=> 8-Amino-7-oxononanoate + Acyl-carrier protein + CO2 (R10124, EC 2.3.1.47). Catalysed by 8-amino-7-oxononanoate synthase: F1611_07335.
(2) New starting compound: Pimeloyl-CoA => 8-Amino-7-oxononanoate. Pimeloyl-CoA + L-Alanine <=> 8-Amino-7-oxononanoate + CoA + CO2 (R03210, EC 2.3.1.47). Catalysed by 8-amino-7-oxononanoate synthase: F1611_07335.
(3) 8-Amino-7-oxononanoate => 7,8-Diaminononanoate. S-Adenosyl-L-methionine + 8-Amino-7-oxononanoate <=> S-Adenosyl-4-methylthio-2-oxobutanoate + 7,8-Diaminononanoate (R03231, EC 2.6.1.62). Catalysed by adenosylmethionine---8-amino-7-oxononanoate aminotransferase: bioA (F1611_07340).
(4) 7,8-Diaminononanoate => Dethiobiotin. ATP + 7,8-Diaminononanoate + CO2 <=> ADP + Orthophosphate + Dethiobiotin (R03182, EC 6.3.3.3). Catalysed by dethiobiotin synthetase: bioD (F1611_07320).
(5) Dethiobiotin => Biotin. Dethiobiotin + Sulfur donor + 2 S-Adenosyl-L-methionine + 2 e- + 2 H+ <=> Biotin + 2 L-Methionine + 2 5'-Deoxyadenosine (R01078, EC 2.8.1.6). Catalysed by biotin synthase: bioB (F1611_07345), hydE (F1611_10660).

## Reaction sequence 2 (genes listed for only part of it)
(1) Malonyl-[acyl-carrier protein] => Malonyl-[acp] methyl ester. S-Adenosyl-L-methionine + Malonyl-[acyl-carrier protein] <=> S-Adenosyl-L-homocysteine + Malonyl-[acp] methyl ester (R09543, EC 2.1.1.197). Catalysed by malonyl-CoA O-methyltransferase: bioC (F1611_07325).
(2) Malonyl-[acp] methyl ester => 3-Ketoglutaryl-[acp] methyl ester. Malonyl-[acp] methyl ester + Malonyl-[acyl-carrier protein] <=> 3-Ketoglutaryl-[acp] methyl ester + CO2 + Acyl-carrier protein (R10115, EC 2.3.1.179). Catalysed by 3-oxoacyl-[acyl-carrier-protein] synthase II: fabF (F1611_16875).
(3) 3-Ketoglutaryl-[acp] methyl ester => 3-Hydroxyglutaryl-[acp] methyl ester. 3-Ketoglutaryl-[acp] methyl ester + NADPH + H+ <=> 3-Hydroxyglutaryl-[acp] methyl ester + NADP+ (R10116, EC 1.1.1.100). Catalysed by 3-oxoacyl-[acyl-carrier protein] reductase: fabG (F1611_07230), F1611_19245.
(4) 3-Hydroxyglutaryl-[acp] methyl ester => Enoylglutaryl-[acp] methyl ester. Reaction R10117. No gene is listed for this step.
(5) Enoylglutaryl-[acp] methyl ester => Glutaryl-[acp] methyl ester. Enoylglutaryl-[acp] methyl ester + NADPH + H+ <=> Glutaryl-[acp] methyl ester + NADP+ (R10118, EC 1.3.1.10). Catalysed by enoyl-[acyl-carrier protein] reductase I: F1611_06355.
(6) Glutaryl-[acp] methyl ester => 3-Ketopimeloyl-[acp] methyl ester. Glutaryl-[acp] methyl ester + Malonyl-[acyl-carrier protein] <=> 3-Ketopimeloyl-[acp] methyl ester + CO2 + Acyl-carrier protein (R10119, EC 2.3.1.179). Catalysed by 3-oxoacyl-[acyl-carrier-protein] synthase II: fabF.
(7) 3-Ketopimeloyl-[acp] methyl ester => 3-Hydroxypimeloyl-[acp] methyl ester. 3-Ketopimeloyl-[acp] methyl ester + NADPH + H+ <=> 3-Hydroxypimeloyl-[acp] methyl ester + NADP+ (R10120, EC 1.1.1.100). Catalysed by 3-oxoacyl-[acyl-carrier protein] reductase: fabG, F1611_19245.
(8) 3-Hydroxypimeloyl-[acp] methyl ester => Enoylpimeloyl-[acp] methyl ester. Reaction R10121. No gene is listed for this step.
(9) Enoylpimeloyl-[acp] methyl ester => Pimeloyl-[acyl-carrier protein] methyl ester. Enoylpimeloyl-[acp] methyl ester + NADPH + H+ <=> Pimeloyl-[acyl-carrier protein] methyl ester + NADP+ (R10122, EC 1.3.1.10). Catalysed by enoyl-[acyl-carrier protein] reductase I: F1611_06355.
(10) Pimeloyl-[acyl-carrier protein] methyl ester => Pimeloyl-[acyl-carrier protein]. Pimeloyl-[acyl-carrier protein] methyl ester + H2O <=> Pimeloyl-[acyl-carrier protein] + Methanol (R09725, EC 3.1.1.85). Catalysed by pimeloyl-[acyl-carrier protein] methyl ester esterase: F1611_07330.

## Further reactions
  8-Amino-7-(carboxyamino)nonanoate => Dethiobiotin. 8-Amino-7-(carboxyamino)nonanoate + ATP <=> Dethiobiotin + ADP + Orthophosphate (R12934, EC 6.3.3.3). Catalysed by dethiobiotin synthetase: bioD.
  Biotin => Biotinyl-5'-AMP. ATP + Biotin <=> Diphosphate + Biotinyl-5'-AMP (R01074, EC 6.3.4.15). Catalysed by BirA family transcriptional regulator, biotin operon repressor / biotin---[acetyl-CoA-carboxylase] ligase: F1611_02990.
  Biotinyl-5'-AMP => Holo-[carboxylase]. Biotinyl-5'-AMP + Apo-[carboxylase] <=> AMP + Holo-[carboxylase] (R05145, EC 6.3.4.15). Catalysed by BirA family transcriptional regulator, biotin operon repressor / biotin---[acetyl-CoA-carboxylase] ligase: F1611_02990.

Name of this pathway: Biotin metabolism - Butyricimonas faecihominis
KEGG pathway bfh00780
Class: Metabolism > Metabolism of cofactors and vitamins

## Modules complete in this genome
  Biotin biosynthesis, pimeloyl-ACP/CoA => biotin (M00123)
